MapMan bin: Vesicle trafficking > post-Golgi trafficking > vesicle tethering > RAB5-RAB7-dependent pathway > RAB5 plant-specific effector (PUF2)
Species: Davidia involucrata
Database: MapMan bin assignment (PLAZA 5.0)
Identifier: 22.3.4.5.4
Parent bin: Vesicle trafficking > post-Golgi trafficking > vesicle tethering > RAB5-RAB7-dependent pathway

Genes assigned to this bin (3):
- Dinv11046
- Dinv14743
- Dinv15205
